# Mucin type O-glycan biosynthesis - Sciurus carolinensis (gray squirrel)
KEGG pathway ncar00512
Organism: Sciurus carolinensis (gray squirrel) (Eukaryotes > Animals > Mammals > Rodents)
Genes are placed on KEGG's reference pathway by orthology. The organism may not use every step.
Class: Metabolism > Glycan biosynthesis and metabolism

O-glycans are a class of glycans that modify serine or threonine residues of proteins. Biosynthesis of O-glycans starts from the transfer of N-acetylgalactosamine (GalNAc) to serine or threonine. The first GalNAc may be extended with sugars including galactose, N-acetylglucosamine, fucose, or sialic acid, but not mannose, glucose, or xylose. Depending on the sugars added, there are four common O-glycan core structures, cores 1 through 4, and an additional four, cores 5 though 8. Mucins are highly O-glycosylated glycoproteins ubiquitous in mucous secretions on cell surfaces and in body fluids. Mucin O-glycans can be branched, and many sugars or groups of sugars are antigenic. Important modifications of mucin O-glycans include O-acetylation of sialic acid and O-sulfation of galactose and N-acetylglucosamine.

O-glycan biosynthesis, mucin type core (module M00056, complete in this genome)
Step 1: [Protein]-L-serine + UDP-N-acetyl-D-galactosamine => Tn antigen. UDP-N-acetyl-D-galactosamine + [Protein]-L-serine <=> UDP + Tn antigen (R05907, EC 2.4.1.41). Catalysed by polypeptide N-acetylgalactosaminyltransferase: Galnt18 (124958364), Galnt2 (124961867), Galnt14 (124963063), Galnt12 (124964937), Galnt1 (124965460), Galnt15 (124969071), Galnt17 (124970707), Galnt16 (124977234), Galnt5 (124978910), Galnt13 (124980524), Galnt3 (124980926), Galnt7 (124982200), 124982321, Galnt8 (124982742), Galntl6 (124983094), 124983222, Galnt6 (124983957), Galnt10 (124986788), Galnt11 (124990226), Galntl5 (124990559), Galnt9 (124991605).
Step 2: Tn antigen => Thomsen-Friedenreich antigen. UDP-D-galactose + Tn antigen <=> UDP + Thomsen-Friedenreich antigen (R05908, EC 2.4.1.122). Catalysed by glycoprotein-N-acetylgalactosamine 3-beta-galactosyltransferase: C1galt1 (124990935).
Step 3: Thomsen-Friedenreich antigen => (Gal)1 (GalNAc)1 (GlcNAc)1 (Ser/Thr)1. UDP-N-acetyl-D-glucosamine + Thomsen-Friedenreich antigen <=> UDP + G00025 (R05912, EC 2.4.1.102). Catalysed by beta-1,3-galactosyl-O-glycosyl-glycoprotein beta-1,6-N-acetylglucosaminyltransferase: Gcnt1 (124964514); N-acetylglucosaminyltransferase 3, mucin type: Gcnt3 (124978193); beta-1,6-N-acetylglucosaminyltransferase 4: Gcnt4 (124987505).
Step 4: From the product of step 1: Tn antigen => (GalNAc)1 (GlcNAc)1 (Ser/Thr)1. UDP-N-acetyl-D-glucosamine + Tn antigen <=> UDP + G00028 (R05909, EC 2.4.1.147). Catalysed by acetylgalactosaminyl-O-glycosyl-glycoprotein beta-1,3-N-acetylglucosaminyltransferase: B3gnt6 (124960679).
Step 5: (GalNAc)1 (GlcNAc)1 (Ser/Thr)1 => (GalNAc)1 (GlcNAc)2 (Ser/Thr)1. UDP-N-acetyl-D-glucosamine + G00028 <=> UDP + G00029 (R05915, EC 2.4.1.148). Catalysed by N-acetylglucosaminyltransferase 3, mucin type: Gcnt3.
Step 6: From the product of step 1: Tn antigen => (GalNAc)1 (GlcNAc)1 (Ser/Thr)1. UDP-N-acetyl-D-glucosamine + Tn antigen <=> UDP + G00031 (R05910, EC 2.4.1.102). Catalysed by beta-1,3-galactosyl-O-glycosyl-glycoprotein beta-1,6-N-acetylglucosaminyltransferase: Gcnt1.

Further reactions
  Tn antigen => Sialyl-Tn antigen. CMP-N-acetylneuraminate + Tn antigen <=> CMP + Sialyl-Tn antigen (R05911, EC 2.4.3.3). Catalysed by alpha-N-acetylgalactosaminide alpha-2,6-sialyltransferase (sialyltransferase 7A): St6galnac1 (124980575).
  Thomsen-Friedenreich antigen => Sialyl T antigen. CMP-N-acetylneuraminate + Thomsen-Friedenreich antigen <=> CMP + Sialyl T antigen (R05913, EC 2.4.3.4). Catalysed by beta-galactoside alpha-2,3-sialyltransferase (sialyltransferase 4A): St3gal1 (124983433); beta-galactoside alpha-2,3-sialyltransferase (sialyltransferase 4B): St3gal2 (124967044).
  Sialyl T antigen => (Gal)1 (GalNAc)1 (Neu5Ac)2 (Ser/Thr)1. CMP-N-acetylneuraminate + Sialyl T antigen <=> CMP + G00027 (R05914, EC 2.4.3.3, 2.4.3.7). Catalysed by N-acetylgalactosaminide alpha-2,6-sialyltransferase (sialyltransferase 7C): St6galnac3 (124970744); N-acetylgalactosaminide alpha-2,6-sialyltransferase (sialyltransferase 7D): St6galnac4 (124964447); alpha-N-acetylgalactosaminide alpha-2,6-sialyltransferase (sialyltransferase 7A): St6galnac1; alpha-N-acetylgalactosaminide alpha-2,6-sialyltransferase (sialyltransferase 7B): St6galnac2 (124981220).
  Thomsen-Friedenreich antigen => (Gal)1 (GalNAc)1 (Neu5Ac)1 (Ser/Thr)1. CMP-N-acetylneuraminate + Thomsen-Friedenreich antigen <=> CMP + G10794 (R12704, EC 2.4.3.3). Catalysed by alpha-N-acetylgalactosaminide alpha-2,6-sialyltransferase (sialyltransferase 7A): St6galnac1; alpha-N-acetylgalactosaminide alpha-2,6-sialyltransferase (sialyltransferase 7B): St6galnac2.
  Thomsen-Friedenreich antigen => (Gal)1 (GalNAc)1 (GlcNAc)1 (Ser/Thr)1. UDP-N-acetyl-D-glucosamine + Thomsen-Friedenreich antigen <=> UDP + G13153 (R12705). Catalysed by beta-1,3-N-acetylglucosaminyltransferase 3: B3gnt3 (124969063).
  (GalNAc)1 (GlcNAc)1 (Ser/Thr)1 => (Gal)1 (GalNAc)1 (GlcNAc)1 (Ser/Thr)1. UDP-D-galactose + G00031 <=> UDP + G00032 (R07628, EC 2.4.1.-). Catalysed by beta-1,4-galactosyltransferase 5: B4galt5 (124977364).

Modules complete in this genome
  O-glycan biosynthesis, mucin type core (M00056)
